EMBL GEMs Shewanella piezotolerans WP3, a genome-scale metabolic model of Shewanella piezotolerans WP3: subsystems with one or two reactions
The model file names no subsystems; reactions are grouped by the subsystem or pathway that their identifiers have in BiGG, VMH, KEGG or MetaCyc, so a group may be only a fragment of its pathway.

PHAs Metabolism
- (R)-3-Hydroxyhexanoyl-[acyl-carrier protein] + CoA <-> Acyl carrier protein + (R)-Hydroxyhexanoyl-CoA in the cytosol. 3 Hydroxyacyl ACPCoA Transacylase, no gene assigned.
- 3-Oxohexanoyl-CoA + H+ + NADPH <-> NADP+ + (R)-Hydroxyhexanoyl-CoA in the cytosol. 3R  3 Hydroxyacyl CoANADP oxidoreductase (EC 1.1.1.36), no gene assigned.

Urea cycle and metabolism of amino groups
- 4-Aminobutanal + H2O + NADP+ -> 4-Aminobutanoate + 2 H+ + NADPH in the cytosol. 4-Aminobutyraldehyde:NAD+ oxidoreductase (EC 1.2.1.3), encoded by WP_020910442.1 or WP_020912606.1.

Propanoate metabolism
- ATP + CoA + Propionate (n-C3:0) -> AMP + Propanoyl-CoA + Diphosphate in the cytosol. Acetyl-CoA synthase (propionate) (EC 6.2.1.17), encoded by WP_044555981.1.
- CoA + NAD+ + (S)-Methylmalonate semialdehyde -> CO2 + NADH + Propanoyl-CoA in the cytosol. (S)-Methylmalonate semialdehyde:NAD+ oxidoreductase (CoA-propanoylating) (EC 1.2.1.27), encoded by WP_020913436.1 or WP_020914177.1.

Nucleotide Metabolism
- AMP + Inorganic triphosphate <-> ADP + Diphosphate in the cytosol. Adenylate kinase (Inorganic triphosphate) (EC 2.7.4.3), no gene assigned.
- CMP + H+ + H2O -> Ammonium + UMP in the cytosol. CMP deaminase (EC 3.5.4.12), encoded by WP_020911136.1.

Coenzymes and prosthetic groups
- 5-amino-1-(5-phospho-D-ribosyl)imidazole + H2O -> 4-Amino-5-hydroxymethyl-2-methylpyrimidine + Glycolaldehyde + 0.5 O2 + Phosphate in the cytosol. 4 amino 5 hydroxymethyl 2 methylpyrimidine synthetase, no gene assigned.

IMP Biosynthesis
- 5-amino-1-(5-phospho-D-ribosyl)imidazole + CO2 <-> 5-amino-1-(5-phospho-D-ribosyl)imidazole-4-carboxylate + H+ in the cytosol. Phosphoribosylaminoimidazole carboxylase (EC 4.1.1.21), encoded by WP_044555724.1.

Glycerolipid metabolism
- D-Glyceraldehyde + H+ + NADPH -> Glycerol + NADP+ in the cytosol. Alcohol dehydrogenase  glycerol  NADP (EC 1.1.1.72), encoded by WP_020914255.1.
- D-Glyceraldehyde + H2O + NAD+ -> (R)-Glycerate + 2 H+ + NADH in the cytosol. D-Glyceraldehyde dehydrogenase (EC 1.2.1.3), encoded by WP_020910442.1 or WP_020912606.1.

Starch metabolism
- 199 H2O + Amylose (n=300 repeat units, alpha-1,4-glc) -> 100 D-Glucose + 100 Maltose in the extracellular space. Amylose hydrolysis by alpha-1,4-amylase, encoded by WP_044556412.1.

Glycine, serine and threonine metabolism
- Betaine aldehyde + H2O + NAD+ -> Glycine betaine + 2 H+ + NADH in the cytosol. Betaine-aldehyde dehydrogenase (EC 1.2.1.8), encoded by WP_020913832.1.
- L-Serine -> H+ + Pyruvate + Ammonia in the cytosol. SER AL (EC 4.3.1.19), encoded by WP_020910579.1.

Alternate Carbon and Nitrogen source, Amines and Polyamines Metabolism
- Betaine aldehyde + H2O + NADP+ -> Glycine betaine + 2 H+ + NADPH in the cytosol. Betaine-aldehyde dehydrogenase (EC 1.2.1.8), encoded by WP_020913832.1.
- H2O + Choline sulfate -> Choline + H+ + Sulfate in the cytosol. CHOLINE-SULFATASE-RXN (EC 3.1.6.6), encoded by WP_020911534.1.

Starch and sucrose metabolism
- H2O + Cellobiose -> 2 D-Glucose in the cytosol. Beta-glucosidase (EC 3.2.1.74), encoded by WP_020911781.1.
- H2O + Maltose -> 2 D-Glucose in the cytosol. Alpha glucosidase (EC 3.2.1.20), encoded by WP_020912760.1.

Cellulose Metabolism
- Phosphate + Cellobiose <-> D-Glucose 1-phosphate + D-Glucose in the cytosol. Cellobiose phosphorylase (EC 2.4.1.20), encoded by WP_044556538.1.

Other Amino Acid Metabolism
- Choline + NAD+ -> Betaine aldehyde + H+ + NADH in the cytosol. Choline dehydrogenase (EC 1.1.1.1), encoded by WP_020911477.1 or WP_020912715.1 or WP_020913833.1.

Other function
- Choline + FAD -> Betaine aldehyde + FADH2 in the cytosol. Choline dehydrogenase  FAD dependent (EC 1.1.99.1), encoded by WP_020910636.1.

Pyrimidine metabolism
- DCMP + H+ + H2O <-> DUMP + Ammonium in the cytosol. DCMP deaminase (EC 3.5.4.12), encoded by WP_020911136.1.

Folate biosynthesis
- Dihydroneopterin -> Glycolaldehyde + 2 Amino 4 hydroxy 6 hydroxymethyl 7 8 dihydropteridine in the cytosol. Dihydroneopterin aldolase, encoded by WP_020911294.1.

Riboflavin metabolism
- GTP + 3 H2O -> Formate + 2 H+ + Diphosphate + 2 5 Diamino 6 hydroxy 4 5 phosphoribosylamino pyrimidine in the cytosol. GTP cyclohydrolase II, encoded by WP_020911506.1 or WP_020913221.1.
- H+ + H2O + 2 5 Diamino 6 hydroxy 4 5 phosphoribosylamino pyrimidine -> 5-Amino-6-(5'-phosphoribosylamino)uracil + Ammonium in the cytosol. Diaminohydroxyphosphoribosylaminopyrimidine deaminase, encoded by WP_020911504.1.

Tetrahydrobiopterin
- H+ + NADH + 6,7-Dihydrobiopterin -> NAD+ + Tetrahydrobiopterin in the cytosol. 6,7-dihydropteridine reductase (EC 1.5.1.34), encoded by WP_020911278.1.

Valine, leucine and isoleucine degradation
- H2O + 2-Methylprop-2-enoyl-CoA -> (S)-3-Hydroxyisobutyryl-CoA in the cytosol. 3-hydroxyacyl-CoA dehydratase (3-hydroxyisobutyryl-CoA) (mitochondria) (EC 4.2.1.17), no gene assigned.

Methane metabolism
- Formate + NAD+ -> CO2 + NADH in the cytosol. Formate dehydrogenase (EC 1.2.1.2), encoded by WP_020912256.1 and WP_020914979.1.

Phosphate and sulfur
- Methanesulfonate + O2 + Flavin mononucleotide reduced -> Formaldehyde + FMN + H+ + H2O + Sulfite in the cytosol. FmnRD dependent monooxygenase  methanesulfonate, no gene assigned.
- 4 H+ + 3 NADPH + Sulfite -> 3 H2O + Hydrogen sulfide + 3 NADP+ in the cytosol. Sulfite reductase  NADPH2 (EC 1.8.1.2), encoded by WP_020910235.1 or WP_020911041.1.

Iron uptake and metabolism
- 2 Flavodoxin semi oxidized + NADPH -> 2 Flavodoxin reduced + H+ + NADP+ in the cytosol. Flavodoxin reductase (NADPH), encoded by WP_020912708.1 and WP_020914112.1.

Membrane bioenergetics
- FMN + H+ + NADPH -> NADP+ + Flavin mononucleotide reduced in the cytosol. FMN reductase  NADPH dependent, encoded by WP_020911582.1.

Photosynthesis
- H+ + NADP+ + 2 Reduced ferredoxin <-> NADPH + 2 Oxidized ferredoxin in the cytosol. Ferredoxin---NADP+ reductase (EC 1.18.1.2), no gene assigned.

TCA cycle
- Fumarate + Menaquinol 6 -> Succinate + Menaquinone 6 in the cytosol. FRD5 (EC 1.3.99.1), encoded by WP_020910642.1 and WP_020910643.1 and WP_020910644.1.
- NAD+ + Dihydrolipoamide -> H+ + NADH + Lipoamide in the cytosol. Pyruvate dehydrogenase (dihydrolipoamide dehydrogenase) reversible (EC 1.8.1.4), no gene assigned.

Central Metabolism
- FAD + Glycerol 3-phosphate -> Dihydroxyacetone phosphate + FADH2 in the cytosol. Glycerol-3-phosphate dehydrogenase (FAD) (EC 1.1.99.5), encoded by WP_020914302.1.
- Acetoacetate + Succinyl-CoA -> Acetoacetyl-CoA + Succinate in the cytosol. 3-oxoacid CoA-transferase (Succinyl-CoA: acetoacetate) (EC 2.8.3.5), encoded by WP_020913495.1 or WP_020913496.1 or (WP_020913495.1 and WP_020913496.1).

Glycolysis
- FAD [cytosol] + D-Gluconate [periplasm] <-> FADH2 [cytosol] + 2-Dehydro-D-gluconate [periplasm]. GADktpp (EC 1.1.99.3), encoded by WP_020914145.1 and WP_020914538.1.

Glyoxylate and dicarboxylate metabolism
- Glycolate + O2 -> Glyoxylate + Hydrogen peroxide in the cytosol. Glycolate oxidase (EC 1.1.3.15), encoded by WP_020911992.1.
- Glyoxylate + H2O + NAD+ -> 2 H+ + NADH + Oxalate in the cytosol. Glyoxylate oxidase, encoded by WP_020910442.1 or WP_020912606.1.

Glyoxylate Metabolism
- ATP + (R)-Glycerate -> 3-Phospho-D-glycerate + ADP + H+ in the cytosol. Glycerate kinase (EC 2.7.1.31), encoded by WP_020913346.1.

Glycogen Metabolism
- 1124 H2O + Glycogen (n=1500 repeat units) (glc alpha 1,4/6 glc) -> 750 D-Glucose + 375 Maltose in the extracellular space. Glycogen hydrolysis by samylases, encoded by WP_044556412.1.

Calvin cycle/Pentose phosphate pathway
- (R)-S-Lactoylglutathione <-> Reduced glutathione + Methylglyoxal in the cytosol. Glyoxalase I; Ni-dependent (EC 4.4.1.5), encoded by WP_020912468.1.

Purine metabolism
- Guanosine + H2O -> Guanine + D-Ribose in the cytosol. Gnnuc (EC 3.2.2.8), encoded by WP_020913830.1.

Glutathione metabolism
- 2 Reduced glutathione + Hydrogen peroxide -> Oxidized glutathione + 2 H2O in the cytosol. Glutathione peridoxase (EC 1.11.1.9), encoded by WP_020911442.1.

Butanoate metabolism
- CO2 + H2O <-> H+ + Bicarbonate in the cytosol. HCO3 equilibration reaction (EC 4.2.1.1), encoded by WP_020912789.1 (can also be spontaneous).

Terpenoid backbone biosynthesis
- Hydroxymethylglutaryl CoA -> Acetoacetate + Acetyl-CoA in the cytosol. Hydroxymethylglutaryl-CoA lyase (EC 4.1.3.4), encoded by WP_020913494.1.

Respiratory chain
- 2 H+ [cytosol] + H2 [extracellular space] + Menaquinone 6 [cytosol] -> 2 H+ [extracellular space] + Menaquinol 6 [cytosol]. HYDA1, encoded by WP_020912731.1 and WP_020912732.1 and WP_020912733.1 and WP_044555880.1.
- D-Lactate + Menaquinone 6 -> Pyruvate + Menaquinol 6 in the cytosol. LDH D1, encoded by WP_044556004.1.

Citrate cycle (TCA cycle)
- Isocitrate + NAD+ <-> 2-Oxoglutarate + CO2 + NADH in the cytosol. Isocitrate dehydrogenase (NAD) (EC 1.1.1.41), encoded by WP_020913643.1.

Channel-type facilitator
- Potassium [cytosol] + H+ [extracellular space] -> H+ [cytosol] + Potassium [extracellular space]. Potassium transport out via proton antiport, encoded by WP_020911115.1 or WP_020911118.1 or WP_020911120.1 or WP_020911122.1.

Laminarine Metabolism
- 14 H2O + Laminarin (n=30 repeat units, beta -1,3 glc) -> 15 Laminaribiose in the extracellular space. Laminarinase (extracellular), encoded by WP_044556328.1.

Fructose and mannose metabolism
- GTP + H+ + D-Mannose 1-phosphate -> GDP-D-mannose + Diphosphate in the cytosol. Mannose 1 phosphate guanylyltransferase (EC 2.7.7.13), encoded by WP_020912281.1.
- NAD+ + D-Sorbitol -> D-Fructose + H+ + NADH in the cytosol. D sorbitol dehydrogenase  D fructose producing (EC 1.1.1.15), no gene assigned.

Polyprenyl Metabolism
- 2-C-methyl-D-erythritol 2,4-cyclodiphosphate + H+ -> 1-hydroxy-2-methyl-2-(E)-butenyl 4-diphosphate + H2O in the cytosol. 2C-methyl-D-erythritol 2,4 cyclodiphosphate dehydratase, encoded by WP_020911615.1.

Inositol phosphate metabolism
- D-Glucose 6-phosphate -> 1D-myo-Inositol 1-phosphate in the cytosol. Myo Inositol 1 phosphate synthase (EC 5.5.1.4), no gene assigned.

Inositol Metabolism
- CoA + Malonate semialdehyde + NAD+ -> Acetyl-CoA + CO2 + NADH in the cytosol. Methylmalonate-semialdehyde dehydrogenase (malonic semialdehyde) (EC 1.2.1.27), encoded by WP_020914177.1.

Other
- H+ + Ammonia <-> Ammonium in the cytosol. Ammomnium proton dissociation, spontaneous (no gene).

Biomass and maintenance functions
- ATP + H2O -> ADP + H+ + Phosphate in the cytosol. Nucleoside-triphosphatase (ATP) (EC 3.6.4.9), encoded by WP_020910971.1 or WP_020911383.1 or WP_020911849.1.
- ATP + H2O -> ADP + H+ + Phosphate in the cytosol. ATP maintenance requirement (EC 3.6.1.15, 3.6.1.3, 3.6.1.5), spontaneous (no gene).

Nitrite metabolism
- Nitrate + Reduced thioredoxin -> H2O + Nitrite + Oxidized thioredoxin in the cytosol. NTRARz, encoded by WP_020911963.1.

Photorespiration/Glyoxylate Degredation
- H+ + Oxalate -> CO2 + Formate in the cytosol. Oxalate decarboxylase (EC 4.1.1.2), encoded by WP_020913523.1.

Aromatic Acid Breakdown
- Phenylacetic acid [extracellular space] <-> Phenylacetic acid [periplasm]. Phenylacetic acid transport via outer membrane porin, encoded by WP_020911796.1 or WP_020913268.1 or WP_079892017.1.

Gluconeogenesis
- H+ + Pyruvate + Lipoamide -> CO2 + S-Acetyldihydrolipoamide in the cytosol. Pyruvate dehydrogenase (lipoamide) (EC 1.2.4.1), encoded by WP_020914713.1.
- CoA + S-Acetyldihydrolipoamide <-> Acetyl-CoA + Dihydrolipoamide in the cytosol. Pyruvate dehydrogenase (dihydrolipoamide) reversible (EC 2.3.1.12), no gene assigned.

Homogentisate Pathway
- O2 + L-Phenylalanine + Tetrahydrobiopterin -> H2O + L-Tyrosine + 6,7-Dihydrobiopterin in the cytosol. L-Phenylalanine,tetrahydrobiopterin:oxygen oxidoreductase (4-hydroxylating) Phenylalanine, tyrosine and tryptophan biosynthesis EC:1.14.16.1, encoded by WP_020911804.1.

Respiration
- ATP + Diphosphate -> ADP + Inorganic triphosphate in the cytosol. Polyphosphate kinase, no gene assigned.

Alternate Carbon source
- H2O + Raffinose -> D-Fructose + Melibiose in the periplasm. Raffinose hydrolase (EC 3.2.1.26), no gene assigned.

Secondary transporters
- H+ [extracellular space] + D-Sorbitol [extracellular space] -> H+ [cytosol] + D-Sorbitol [cytosol]. D sorbitol transport in via proton symport, encoded by WP_020914286.1.

Alanine, aspartate and glutamate metabolism
- Pyruvate + L-Serine <-> L-Alanine + Hydroxypyruvate in the cytosol. Serine-pyruvate aminotransferase (EC 2.6.1.51), encoded by WP_020910580.1.

Oxidoreduction of electron transfer metabolites
- H+ + NADPH + Succinyl-CoA <-> CoA + NADP+ + Succinic semialdehyde in the cytosol. Succinyl-coA reductase (NADPH) (EC 1.2.1.76), encoded by WP_020911151.1.

Aromatic Compound degradation
- 4 H+ + Succinyl-CoA + Benzoate <-> Succinate + Benzoyl-CoA in the cytosol. Succinyl:benzoate CoA transferase, encoded by WP_020910543.1.
- 4-Hydroxybenzoate + Succinyl-CoA <-> Succinate + 4 hydroxybenoyl CoA in the cytosol. Succinyl:4-hydroxybenzoate CoA transferase, encoded by WP_020910543.1.

FUM transport
- Succinate [cytosol] + Fumarate [extracellular space] <-> Fumarate [cytosol] + Succinate [extracellular space]. Succinate:fumarate antiporter, encoded by WP_020914382.1.

Lipopolysaccharide biosynthesis
- DTDP-L-rhamnose + NADP+ <-> DTDP-4-dehydro-6-deoxy-L-mannose + H+ + NADPH in the cytosol. DTDP-4-dehydrorhamnose reductase (EC 1.1.1.133), encoded by WP_020914566.1.

Cofactor and Prosthetic Group Metabolism
- Hydrogen peroxide + Reduced thioredoxin -> 2 H2O + Oxidized thioredoxin in the cytosol. Hydrogen peroxide reductase (thioredoxin) (EC 1.11.1.16), encoded by (WP_020910647.1 and WP_020912821.1) or (WP_020911882.1 and WP_020912821.1).

Tryptophan metabolism
- 2-Oxoglutarate + L-Tryptophan <-> L-Glutamate + Indolepyruvate in the cytosol. Tryptophan transaminase (EC 2.6.1.27), encoded by WP_044555788.1.

Xylan Metabolism
- H2O + Xylan (12 backbone units, 3 glcur side chain) -> Xylan (4 backbone units, 1 glcur side chain) + Xylan (8 backbone units, 2 glcur side chain) in the extracellular space. Xylanase (endo-acting) (extracellular), encoded by WP_020914282.1.
- H2O + Xylan (8 backbone units, 2 glcur side chain) -> 2 Xylan (4 backbone units, 1 glcur side chain) in the extracellular space. Xylanase (endo-acting) (extracellular), encoded by WP_020914282.1.